Pag.B12G000547.1.v3.1
Organism: Populus alba x Populus glandulosa

Receptors in cell-cell communication lists:
1. Pag.A17G000849.1.v3.1: listed by PlantPhoneDB; from orthologs
2. Pag.B17G000755.1.v3.1: listed by PlantPhoneDB; from orthologs
3. Pag.B17G000755.2.v3.1: listed by PlantPhoneDB; from orthologs